Organism: Salvia bowleyana
Source: MapMan bin assignment (PLAZA 5.0)

Genes assigned to this bin (6):
SalBow2G0271, SalBow5G4092, SalBow5G4851, SalBow6G1646, SalBow8G3892, SalBow8G4517

MapMan bin: Solute transport > carrier-mediated transport > CPA superfamily > CPA-1 family > proton:cation antiporter (NHX)
Identifier: 24.2.8.1.1
Parent bin: Solute transport > carrier-mediated transport > CPA superfamily > CPA-1 family
